Butanoate metabolism - Fretibacter rubidus
KEGG pathway frb00650
Organism: Fretibacter rubidus (Prokaryotes > Bacteria > Alphaproteobacteria > Fretibacter)
Derived from the reference map by orthology, which does not show that the pathway is active here.
Only part of this genome's gene assignments is listed here.
Class: Metabolism > Carbohydrate metabolism

[Reactions]
* Acetyl-CoA <=> Acetoacetyl-CoA. 2 Acetyl-CoA <=> CoA + Acetoacetyl-CoA (R00238, EC 2.3.1.9). Catalysed by acetyl-CoA C-acetyltransferase: AB6B37_00685, AB6B37_14520.
* Succinate semialdehyde => Succinate. Succinate semialdehyde + NAD+ + H2O <=> Succinate + NADH + H+ (R00713, EC 1.2.1.16). Catalysed by succinate-semialdehyde dehydrogenase / glutarate-semialdehyde dehydrogenase: AB6B37_06930.
* Succinate semialdehyde => Succinate. Succinate semialdehyde + NADP+ + H2O <=> Succinate + NADPH + H+ (R00714, EC 1.2.1.16, 1.2.1.79). Catalysed by succinate-semialdehyde dehydrogenase / glutarate-semialdehyde dehydrogenase: AB6B37_06930.
* Succinate <=> Fumarate. Quinone + Succinate <=> Hydroquinone + Fumarate (R02164, EC 1.3.5.1). Catalysed by succinate dehydrogenase flavoprotein subunit: sdhA (AB6B37_01535); succinate dehydrogenase cytochrome b subunit: sdhC (AB6B37_01525).
* Pyruvate => (S)-2-Acetolactate. (S)-2-Acetolactate + CO2 <=> 2 Pyruvate (R00226, EC 2.2.1.6). Catalysed by acetolactate synthase I/II/III large subunit: ilvG (AB6B37_09790).
* Crotonoyl-CoA <=> (S)-3-Hydroxybutanoyl-CoA. (S)-3-Hydroxybutanoyl-CoA <=> Crotonoyl-CoA + H2O (R03026, EC 4.2.1.17). Catalysed by enoyl-CoA hydratase: AB6B37_15880; 3-hydroxyacyl-CoA dehydrogenase / enoyl-CoA hydratase / 3-hydroxybutyryl-CoA epimerase: AB6B37_14525.
* (S)-3-Hydroxybutanoyl-CoA <=> Acetoacetyl-CoA. (S)-3-Hydroxybutanoyl-CoA + NAD+ <=> Acetoacetyl-CoA + NADH + H+ (R01975, EC 1.1.1.35). Catalysed by 3-hydroxyacyl-CoA dehydrogenase / enoyl-CoA hydratase / 3-hydroxybutyryl-CoA epimerase: AB6B37_14525.
* (S)-3-Hydroxybutanoyl-CoA <=> (R)-3-Hydroxybutanoyl-CoA (R03276, EC 5.1.2.3). Catalysed by 3-hydroxyacyl-CoA dehydrogenase / enoyl-CoA hydratase / 3-hydroxybutyryl-CoA epimerase: AB6B37_14525.
